Photosystem II in Halomicronema hongdechloris C2206

Genome GCF_002075285.3 (Cyanobacteriota); 25 of 26 orthologous groups present.

- PsbA, Photosystem II reaction center D1, PsbA (COG5716): XM38_RS05180 (WP_080806377.1, 360 aa), XM38_RS05200 (WP_080806382.1, 352 aa), XM38_RS05240 (WP_315862294.1, 351 aa), XM38_RS07680 (WP_080808099.1, 352 aa), XM38_RS09075 (WP_080811069.1, 360 aa), XM38_RS10020 (WP_080809685.1, 361 aa), XM38_RS17850 (WP_088430586.1, 353 aa)
- PsbB, Photosystem II reaction center chlorophyll a-binding protein CP47, PsbB (COG5717): XM38_RS02940 (WP_080809196.1, 510 aa), XM38_RS05190 (WP_080806381.1, 512 aa)
- PsbC, Photosystem II reaction center chlorophyll a-binding protein CP43, PsbC (COG5718): XM38_RS05195 (WP_080806450.1, 460 aa), XM38_RS22000 (WP_187329502.1, 460 aa)
- PsbE, Photosystem II cytochrome b559 alpha subunit, PsbE (COG5720): XM38_RS15295 (WP_080804811.1, 82 aa)
- PsbF, Photosystem II cytochrome b559 beta chain, PsbF (COG5721): XM38_RS15300 (WP_080804813.1, 44 aa)
- PsbH, Photosystem II reaction center 10 kDa phosphoprotein, PsbH (COG5722): XM38_RS05185 (WP_080806379.1, 73 aa), XM38_RS07590 (WP_080808173.1, 67 aa)
- PsbI, Photosystem II reaction center protein I, PsbI, oxygen-evolving center (COG5723): XM38_RS07720 (WP_080806134.1, 38 aa)
- PsbJ, Photosystem II reaction center protein J, PsbJ (COG5724): XM38_RS15310 (WP_080804817.1, 39 aa)
- PsbK, Photosystem II reaction center protein K, PsbK (COG5725): XM38_RS00235 (WP_080805688.1, 45 aa)
- PsbL, Photosystem II reaction center protein L, PsbL (COG5726): XM38_RS15305 (WP_256995644.1, 39 aa)
- PsbM, Photosystem II reaction center protein M, PsbM (COG5727): XM38_RS02930 (WP_088429040.1, 36 aa)
- PsbN, Photosystem II reaction center protein N, PsbN (COG5728): XM38_RS07585 (WP_080808177.1, 43 aa)
- PsbO, Photosystem II reaction center Mn-stabilizing protein, PsbO (COG5729): XM38_RS00105 (WP_080805653.1, 277 aa), XM38_RS05230 (WP_256995759.1, 266 aa)
- PsbP, Photosystem II reaction center protein P, PsbP (COG5730): XM38_RS07540 (WP_080808167.1, 179 aa)
- PsbT, Photosystem II reaction center protein T, PsbT/Ycf8 (COG5731): XM38_RS02945 (WP_080809193.1, 32 aa)
- PsbW, Photosystem II reaction center protein W, PsbW/Psb28/Ycf79 (COG5732): XM38_RS06680 (WP_080814264.1, 132 aa), XM38_RS12820 (WP_080810378.1, 111 aa)
- PsbX, Photosystem II reaction center protein X, PsbX (COG5733): XM38_RS12385 (WP_080813902.1, 39 aa)
- PsbY, Photosystem II reaction center protein Y, PsbY (COG5734): XM38_RS21330 (WP_080811424.1, 39 aa)
- PsbZ, Photosystem II reaction center protein Z, PsbZ/Ycf9 (COG5735): XM38_RS24985 (WP_080811153.1, 62 aa)
- Psb27, Photosystem II reaction center 11 kD protein, Psb27 (COG5736): XM38_RS25435 (WP_080812497.1, 133 aa)
- PsbU, Photosystem II 12 kDa extrinsic protein PsbU (COG5737): XM38_RS01095 (WP_080810831.1, 140 aa)
- PsbV, Photosystem II cytochrome c550, PsbV (COG5738): XM38_RS04955 (WP_315862174.1, 187 aa), XM38_RS05235 (WP_080806392.1, 171 aa)
- PsbQ, Photosystem II oxygen-evolving enhancer PsbQ/CyanoQ (COG5739): XM38_RS18480 (WP_080805825.1, 149 aa)
- THF1, Photosystem II biogenesis protein Psb29 (thylakoid formation protein THF1) (COG5740): XM38_RS07840 (WP_080806076.1, 256 aa)
- Ycf12, Photosystem II subunit Psb30 (=Ycf12) (COG5741): XM38_RS28345 (WP_315862166.1, 67 aa)
Not found in this genome: PsbD (COG5719)
